A KEGG organism pathway
Organism: Gossypium raimondii (Eukaryotes > Plants > Eudicots > Mallow family)
Derived from the reference map by orthology, which does not show that the pathway is active here.

## Genes
- 105797016: protein PIGMENT DEFECTIVE 338, chloroplastic [K02945]
- 105796929: 30S ribosomal protein S1, chloroplastic [K02945]
- rps2 (11538477): ribosomal protein S2 [K02967]
- 128035957: 30S ribosomal protein S2, chloroplastic [K02967]
- 128037049: 30S ribosomal protein S2, chloroplastic-like [K02967]
- rps3 (11538543): ribosomal protein S3 [K02982]
- rps3 (27429601): ribosomal protein S3 [K02982]
- 128037731: 30S ribosomal protein S3, chloroplastic [K02982]
- 128038435: 30S ribosomal protein S3, chloroplastic [K02982]
- 128041662: 30S ribosomal protein S3, chloroplastic-like [K02982]
- 128041696: 30S ribosomal protein S3, chloroplastic-like [K02982]
- rps4 (11538488): ribosomal protein S4 [K02986]
- rps4 (27429598): ribosomal protein 4 [K02986]
- 128035965: 30S ribosomal protein S4, chloroplastic [K02986]
- 128038751: 30S ribosomal protein S4, chloroplastic [K02986]
- 128038875: 30S ribosomal protein S4, chloroplastic-like [K02986]
- 105772817: 30S ribosomal protein S5, chloroplastic [K02988]
- 105782395: uncharacterized protein LOC105782395 [K02988]
- 105769367: 30S ribosomal protein S5, chloroplastic [K02988]
- 105765324: 30S ribosomal protein S6 alpha, chloroplastic [K02990]
- 105770477: uncharacterized protein LOC105770477 [K02990]
- rps7 (11538525): ribosomal protein S7 [K02992]
- rps7 (11538577): ribosomal protein S7 [K02992]
- rps7 (27429588): ribosomal protein S7 [K02992]
- 128036954: 30S ribosomal protein S7, chloroplastic [K02992]
- 128037734: 30S ribosomal protein S7, chloroplastic [K02992]
- 128038470: 30S ribosomal protein S7, chloroplastic-like [K02992]
- 128038567: 30S ribosomal protein S7, chloroplastic [K02992]
- 128038587: 30S ribosomal protein S7, chloroplastic [K02992]
- rps8 (11538516): ribosomal protein S8 [K02994]
- 105773729: 30S ribosomal protein S9, chloroplastic [K02996]
- 105799563: 30S ribosomal protein S9, mitochondrial [K02996]
- 105781628: 30S ribosomal protein S10, chloroplastic [K02946]
- 105761164: 30S ribosomal protein S10, chloroplastic [K02946]
- rps10 (27429568): ribosomal protein S10 [K02946]
- 105792491: probable ribosomal protein S11, mitochondrial [K02948]
- rps11 (11538513): ribosomal protein S11 [K02948]
- 128037018: 30S ribosomal protein S11, chloroplastic [K02948]
- 128038868: 30S ribosomal protein S11, chloroplastic-like [K02948]
- rps12 (11538587): ribosomal protein S12 [K02950]
- rps12 (11538507): ribosomal protein S12 [K02950]
- rps12 (27429578): ribosomal protein S12 [K02950]
- 128038448: 30S ribosomal protein S12, chloroplastic [K02950]
- 105774224: small ribosomal subunit protein S13, mitochondrial [K02952]
- 105797190: 30S ribosomal protein S13, chloroplastic [K02952]
- rps14 (11538553): ribosomal protein S14 [K02954]
- rps14 (27429597): ribosomal protein S14 [K02954]
- rps15 (11538569): ribosomal protein S15 [K02956]
- 105768807: 30S ribosomal protein S16-2, chloroplastic/mitochondrial [K02959]
- 105777637: 30S ribosomal protein S16-2, chloroplastic/mitochondrial [K02959]
- rps16 (11538568): ribosomal protein S16 [K02959]
- 105770636: 30S ribosomal protein S17, chloroplastic [K02961]
- 105767923: 30S ribosomal protein S17, chloroplastic [K02961]
- 105778498: 30S ribosomal protein S17, chloroplastic [K02961]
- rps18 (11538505): ribosomal protein S18 [K02963]
- rps19 (11538518): ribosomal protein S19 [K02965]
- 105766435: 30S ribosomal protein S20, chloroplastic [K02968]
- 105770808: uncharacterized protein LOC105770808 [K02970]
- 105788313: 40S ribosomal protein S2-2 [K02981]
- 105788437: 40S ribosomal protein S2-2 [K02981]
- 105764688: 40S ribosomal protein S2-3 [K02981]
- 105799398: 40S ribosomal protein S2-4 [K02981]
- 105802067: 40S ribosomal protein S2-2 [K02981]
- 105795065: 40S ribosomal protein S3-3 [K02985]
- 105768147: 40S ribosomal protein S3-3 [K02985]
- 105770451: 40S ribosomal protein S3-2 [K02985]
- 105796677: 40S ribosomal protein S3a [K02984]
- 105778035: 40S ribosomal protein S3a [K02984]
- 105798779: 40S ribosomal protein S3a [K02984]
- 105800540: 40S ribosomal protein S3a [K02984]
- 105786582: 40S ribosomal protein S4 [K02987]
- 105793960: 40S ribosomal protein S4 [K02987]
- 105766716: G-type lectin S-receptor-like serine/threonine-protein kinase SD1-13 isoform X2 [K02987]
- 105777065: 40S ribosomal protein S4 [K02987]
- 105779450: 40S ribosomal protein S4 [K02987]
- 105799971: 40S ribosomal protein S4 [K02987]
- 105800454: 40S ribosomal protein S4 [K02987]
- 105785424: LOW QUALITY PROTEIN: 40S ribosomal protein S5 [K02989]
- 105787025: 40S ribosomal protein S5 [K02989]
- 105787101: 40S ribosomal protein S5 [K02989]
- 105789568: 40S ribosomal protein S5 [K02989]
- 105795599: LOW QUALITY PROTEIN: 40S ribosomal protein S5 [K02989]
- 105766596: 40S ribosomal protein S5 [K02989]
- 105775301: LOW QUALITY PROTEIN: 40S ribosomal protein S5 [K02989]
- 105784410: 40S ribosomal protein S5 [K02989]
- 105797697: 40S ribosomal protein S5 [K02989]
- 128041862: 40S ribosomal protein S5 [K02989]
- 105787807: 40S ribosomal protein S6 [K02991]
- 105795090: 40S ribosomal protein S6-like [K02991]
- 105795911: 40S ribosomal protein S6-like [K02991]
- 105772875: 40S ribosomal protein S6 [K02991]
- 105780185: 40S ribosomal protein S6 [K02991]
- 105782835: 40S ribosomal protein S6 [K02991]
- 105804168: 40S ribosomal protein S6 [K02991]
- 105763529: 40S ribosomal protein S6 isoform X1 [K02991]
- 105787968: 40S ribosomal protein S7 [K02993]
- 105800082: 40S ribosomal protein S7 [K02993]
- 105798671: 40S ribosomal protein S7 [K02993]
- 105801724: 40S ribosomal protein S7 [K02993]
- 105781387: 40S ribosomal protein S8 [K02995]
- 105790505: 40S ribosomal protein S8 [K02995]
- 105790247: 40S ribosomal protein S8 [K02995]
- 105783546: 40S ribosomal protein S8 [K02995]
- 105784664: 40S ribosomal protein S8 [K02995]
- 105768515: 40S ribosomal protein S8 [K02995]
- 105766202: 40S ribosomal protein S9-2 [K02997]
- 105777553: 40S ribosomal protein S9-2 [K02997]
- 105780294: 40S ribosomal protein S9-2 [K02997]
- 105798221: 40S ribosomal protein S9-2 [K02997]
- 105802039: 40S ribosomal protein S9-2 [K02997]
- 105789092: transcription factor MYB106 [K02947]
- 105791400: 40S ribosomal protein S10-1 [K02947]
- 105798569: 40S ribosomal protein S10-1 [K02947]
- 105800228: 40S ribosomal protein S10-1 [K02947]
- 105792847: 40S ribosomal protein S11 [K02949]
- 105790600: 40S ribosomal protein S11 [K02949]
- 105791065: 40S ribosomal protein S11 [K02949]
- 105765992: uncharacterized protein LOC105765992 [K02949]
- 105782463: 40S ribosomal protein S11 [K02949]
- 105774200: 40S ribosomal protein S11 [K02949]
- 105766752: 40S ribosomal protein S12 [K02951]
- 105773977: 40S ribosomal protein S12 [K02951]
- 105782136: 40S ribosomal protein S12-2 [K02951]
- 105797792: 40S ribosomal protein S12-2-like [K02951]
- 105797587: 40S ribosomal protein S13 [K02953]
- 105790334: 40S ribosomal protein S13 [K02953]
- 105791650: 40S ribosomal protein S13 [K02953]
- 105765611: 40S ribosomal protein S13 [K02953]
- 105800096: 40S ribosomal protein S13 [K02953]
- 105802595: 40S ribosomal protein S13 [K02953]
- 105790024: 40S ribosomal protein S14-2 [K02955]
- 105766640: 40S ribosomal protein S14 [K02955]
- 105799657: 40S ribosomal protein S14 [K02955]
- 105761738: 40S ribosomal protein S14-2 [K02955]
- 105796699: 40S ribosomal protein S15-4 [K02958]
- 105777917: 40S ribosomal protein S15-4 [K02958]
- 105782957: 40S ribosomal protein S15-4 [K02958]
- 105800583: 40S ribosomal protein S15-4 [K02958]
- 105803168: 40S ribosomal protein S15-4 [K02958]
- 105791111: 40S ribosomal protein S15a-1 isoform X1 [K02957]
- 105788881: 40S ribosomal protein S15a-1 [K02957]
- 105776383: 40S ribosomal protein S15a-1 [K02957]
- 105784003: 40S ribosomal protein S15a-1 [K02957]
- 105767809: 40S ribosomal protein S15a-5 [K02957]
- 105773270: 40S ribosomal protein S16 [K02960]
- 105795240: 40S ribosomal protein S16 [K02960]
- 105780581: 40S ribosomal protein S16 [K02960]
- 105782152: 40S ribosomal protein S16 [K02960]
- 105769062: 40S ribosomal protein S17 [K02962]
- 105777746: 40S ribosomal protein S17 [K02962]
- 105779483: 40S ribosomal protein S17 [K02962]
- 105798352: 40S ribosomal protein S17 [K02962]
- 105773985: 40S ribosomal protein S18 isoform X1 [K02964]
- 105769866: 40S ribosomal protein S18 [K02964]
- 105770755: 40S ribosomal protein S18 [K02964]
- 105797020: 40S ribosomal protein S18 [K02964]
- 105782775: 40S ribosomal protein S19-3 [K02966]
- 105788451: 40S ribosomal protein S19-3 [K02966]
- 105792779: 40S ribosomal protein S19-3 [K02966]
- 105783867: 40S ribosomal protein S19-3 [K02966]
- 105800795: 40S ribosomal protein S19-3 [K02966]
- 105783068: 40S ribosomal protein S20-2 [K02969]
- 105800097: 40S ribosomal protein S20-2 [K02969]
- 105798715: 40S ribosomal protein S20-2 [K02969]
- 105801751: 40S ribosomal protein S20-2 [K02969]
- 105762294: 40S ribosomal protein S20-2 [K02969]
- 105782340: 40S ribosomal protein S21 [K02971]
- 105783476: 40S ribosomal protein S21 [K02971]
- 105761046: 40S ribosomal protein S21 [K02971]
- 105767318: 40S ribosomal protein S23 [K02973]
- 105786442: 40S ribosomal protein S23 [K02973]
- 105770983: 40S ribosomal protein S23 [K02973]
- 105799810: 40S ribosomal protein S23 [K02973]
- 105792581: 40S ribosomal protein S24-1 [K02974]
- 105783445: 40S ribosomal protein S24-1 [K02974]
- 105782174: 40S ribosomal protein S24-1 [K02974]
- 105800517: 40S ribosomal protein S24-1 [K02974]
- 105804720: 40S ribosomal protein S24-1 [K02974]
- 105772998: 40S ribosomal protein S25-4 [K02975]
- 105795319: 40S ribosomal protein S25-4 [K02975]
- 105782266: 40S ribosomal protein S25-2 [K02975]
- 105779589: 40S ribosomal protein S25-4 [K02975]
- 105762869: 40S ribosomal protein S25-2 [K02975]
- 105782353: 40S ribosomal protein S26-3 [K02976]
- 105776956: 40S ribosomal protein S26-3 [K02976]
- 105770417: 40S ribosomal protein S26-3 [K02976]
- 105772564: 40S ribosomal protein S26-3 [K02976]
- 105789933: 40S ribosomal protein S27-2 [K02978]
- 105800484: 40S ribosomal protein S27-2 [K02978]
- 105789514: 40S ribosomal protein S27-2 [K02978]
- 105790541: 40S ribosomal protein S27-2 [K02978]
- 105792518: 40S ribosomal protein S27-2 [K02978]
- 105782339: 40S ribosomal protein S27-2 [K02978]
- 105761029: 40S ribosomal protein S27-2 [K02978]
- 105795088: ubiquitin-40S ribosomal protein S27a [K02977]
- 105790414: ubiquitin-40S ribosomal protein S27a [K02977]
- 105764028: ubiquitin-40S ribosomal protein S27a [K02977]
- 105776200: ubiquitin-40S ribosomal protein S27a [K02977]
- 105802919: ubiquitin-40S ribosomal protein S27a [K02977]
- 105785425: 40S ribosomal protein S28 [K02979]
- 105796299: 40S ribosomal protein S28 [K02979]
- 105799586: 40S ribosomal protein S28 isoform X3 [K02979]
- 105773439: 40S ribosomal protein S29 [K02980]
- 105795189: 40S ribosomal protein S29 [K02980]
- 105784010: 40S ribosomal protein S29 [K02980]
- 105780858: 40S ribosomal protein S29 [K02980]
- 105762776: 40S ribosomal protein S29 [K02980]
- 105776472: 40S ribosomal protein S30 [K02983]
- 105767811: 40S ribosomal protein S30 [K02983]
- 105784168: 40S ribosomal protein S30 [K02983]
- 105776444: 40S ribosomal protein SA [K02998]
- 105773515: 40S ribosomal protein SA [K02998]
- 105791753: 50S ribosomal protein L1, chloroplastic isoform X1 [K02863]
- rpl2 (11538519): ribosomal protein L2 [K02886]
- rpl2 (11538590): ribosomal protein L2 [K02886]
- 128039232: 50S ribosomal protein L2, chloroplastic-like [K02886]
- 128038866: 50S ribosomal protein L2, chloroplastic-like [K02886]
- 105783385: 50S ribosomal protein L3, chloroplastic [K02906]
- 105796967: 50S ribosomal protein L3-2, mitochondrial [K02906]
- 105789989: 50S ribosomal protein L4, chloroplastic [K02926]
- 105772063: uncharacterized protein LOC105772063 [K02926]
- 105768895: uncharacterized protein LOC105768895 isoform X1 [K02926]
- 105796565: 50S ribosomal protein L5, chloroplastic [K02931]
- 105783746: 50S ribosomal protein L6, chloroplastic [K02933]
- 105800387: 60S ribosomal protein L6, mitochondrial [K02933]
- 105768770: 50S ribosomal protein L12, chloroplastic [K02935]
- 105790060: 50S ribosomal protein L12, chloroplastic [K02935]
- 105795535: uncharacterized protein LOC105795535 [K02935]
- 105765725: uncharacterized protein LOC105765725 [K02935]
- 105777305: uncharacterized protein LOC105777305 [K02935]
- 105803767: uncharacterized protein LOC105803767 [K02935]
- 105779496: 50S ribosomal protein L12, chloroplastic-like [K02935]
- 105770492: 50S ribosomal protein L9, chloroplastic [K02939]
- 105770704: uncharacterized protein LOC105770704 [K02939]
- 105771014: 50S ribosomal protein L10, chloroplastic [K02864]
- 105800678: 54S ribosomal protein L19, mitochondrial [K02867]
- 105801866: 50S ribosomal protein L11, chloroplastic [K02867]
- 105776859: 50S ribosomal protein L13, chloroplastic [K02871]
- 105770445: uncharacterized protein LOC105770445 [K02871]
- 105783275: 50S ribosomal protein L13, chloroplastic [K02871]
- rpl14 (11538515): ribosomal protein L14 [K02874]
- 105777011: 50S ribosomal protein HLP, mitochondrial [K02874]
- 105769673: 50S ribosomal protein HLP, mitochondrial isoform X1 [K02874]
- 128037741: 50S ribosomal protein L14, chloroplastic [K02874]
- 128038867: 50S ribosomal protein L14, chloroplastic [K02874]
- 128042929: 50S ribosomal protein L14, chloroplastic-like [K02874]
- 128038445: 50S ribosomal protein L14, chloroplastic-like [K02874]
- 128038747: 50S ribosomal protein L14, chloroplastic-like [K02874]
- 128038884: 50S ribosomal protein L14, chloroplastic-like [K02874]
- 105794751: 50S ribosomal protein L15, chloroplastic [K02876]
- 105780580: uncharacterized protein LOC105780580 [K02876]
- 105761818: 50S ribosomal protein L15, chloroplastic isoform X1 [K02876]
- rpl16 (11538517): ribosomal protein L16 [K02878]
- rpl16 (27429600): ribosomal protein L16 [K02878]
- 105786016: uncharacterized protein LOC105786016 [K02879]
- 105792660: 50S ribosomal protein L17, chloroplastic [K02879]
- 105790908: 50S ribosomal protein L18, chloroplastic [K02881]
- 105794236: uncharacterized protein LOC105794236 [K02881]
- 105796650: uncharacterized protein LOC105796650 isoform X1 [K02881]
- 105786770: 50S ribosomal protein L19-1, chloroplastic [K02884]
- 105789307: 50S ribosomal protein L19-1, chloroplastic [K02884]
- rpl20 (11538506): ribosomal protein L20 [K02887]
- 105761743: uncharacterized protein LOC105761743 [K02887]
- 105767994: 50S ribosomal protein L21, mitochondrial [K02888]
- 105774490: 50S ribosomal protein L21, mitochondrial [K02888]
- 105770341: 50S ribosomal protein L21, chloroplastic [K02888]
- 105797699: LOW QUALITY PROTEIN: uncharacterized protein LOC105797699 [K02890]
- 128043105: uncharacterized protein LOC128043105 [K02890]
- rpl23 (11538520): ribosomal protein L23 [K02892]
- rpl23 (11538571): ribosomal protein L23 [K02892]
- 105804214: uncharacterized protein LOC105804214 [K02892]
- 105780037: 50S ribosomal protein L24, chloroplastic isoform X2 [K02895]
- 105803129: uncharacterized protein LOC105803129 [K02895]
- 105762605: uncharacterized protein LOC105762605 [K02895]
- 105789373: uncharacterized protein LOC105789373 [K02897]
- 105763344: uncharacterized protein LOC105763344 [K02897]
- 105785042: uncharacterized protein LOC105785042 [K02899]
- 105798455: 50S ribosomal protein L27, chloroplastic [K02899]
- 105787269: 54S ribosomal protein L24, mitochondrial [K02902]
- 105796749: 50S ribosomal protein L28, chloroplastic [K02902]
- 105778058: 50S ribosomal protein L28, chloroplastic [K02902]
- 105804202: 50S ribosomal protein L29, chloroplastic [K02904]
- 105795282: uncharacterized protein LOC105795282 [K02907]
- 105774463: 50S ribosomal protein L31, chloroplastic [K02909]
- 105770637: 50S ribosomal protein L31, chloroplastic [K02909]
- 105785824: uncharacterized protein LOC105785824 [K02911]
- rpl32 (11538535): ribosomal protein L32 [K02911]
- 105777805: uncharacterized protein LOC105777805 [K02913]
- rpl33 (11538504): ribosomal protein L33 [K02913]
- 105800690: uncharacterized protein LOC105800690 [K02913]
- 105774108: uncharacterized protein LOC105774108 [K02914]
- 105773300: 50S ribosomal protein L34, chloroplastic isoform X1 [K02914]
- 105769360: 50S ribosomal protein L34, chloroplastic [K02914]
- 105791014: 50S ribosomal protein L35, chloroplastic isoform X1 [K02916]
- 105772954: uncharacterized protein LOC105772954 [K02919]
- rpl36 (11538514): ribosomal protein L36 [K02919]
- 105770251: 60S ribosomal protein L3 [K02925]
- 105779686: 60S ribosomal protein L3-2 [K02925]
- 105769843: 60S ribosomal protein L3 [K02925]
- 105797032: 60S ribosomal protein L3 [K02925]
- 105767325: 60S ribosomal protein L4 [K02930]
- 105786448: 60S ribosomal protein L4 [K02930]
- 105768149: 60S ribosomal protein L4 [K02930]
- 105761815: 60S ribosomal protein L4 [K02930]
- 105791204: 60S ribosomal protein L5 isoform X1 [K02932]
- 105790511: 60S ribosomal protein L5 [K02932]
- 105796347: 60S ribosomal protein L5 isoform X1 [K02932]
- 105784670: 60S ribosomal protein L5 [K02932]
- 105777702: 60S ribosomal protein L5 [K02932]
- 105786221: 60S ribosomal protein L6-1 [K02934]
- 105785456: 60S ribosomal protein L6-1 [K02934]
- 105780322: 60S ribosomal protein L6 [K02934]
- 105761668: 60S ribosomal protein L6-1 [K02934]
- 105793762: 60S ribosomal protein L7-4 [K02937]
- 105790058: 60S ribosomal protein L7-4 [K02937]
- 105780317: 60S ribosomal protein L7-1 [K02937]
- 105778073: 60S ribosomal protein L7-1 [K02937]
- 105781779: 60S ribosomal protein L7-4 [K02937]
- 105799330: 60S ribosomal protein L7-2 [K02937]
- 105785951: 60S ribosomal protein L7a-2 isoform X2 [K02936]
- 105788664: 60S ribosomal protein L7a-2 [K02936]
- 105764808: 60S ribosomal protein L7a-2 [K02936]
- 105802114: 60S ribosomal protein L7a-2 [K02936]
- 105800837: 60S ribosomal protein L7a-2 [K02936]
- 105787487: 60S ribosomal protein L8-3 [K02938]
- 105777057: 60S ribosomal protein L8-3 [K02938]
- 105802168: 60S ribosomal protein L8 [K02938]
- 128033866: 60S ribosomal protein L8-3 [K02938]
- 105788139: 60S ribosomal protein L9 [K02940]
- 105791276: 60S ribosomal protein L9 [K02940]
- 105765382: 60S ribosomal protein L9-1 [K02940]
- 105801862: 60S ribosomal protein L9 [K02940]
- 105779530: 60S ribosomal protein L10 [K02866]
- 105770383: 60S ribosomal protein L10 [K02866]
- 105782085: 60S ribosomal protein L10 [K02866]
- 105767987: 60S ribosomal protein L10a [K02865]
- 105767989: 60S ribosomal protein L10a-3 [K02865]
- 105783291: 60S ribosomal protein L10a [K02865]
- 105799222: 60S ribosomal protein L10a [K02865]
- 105772897: 60S ribosomal protein L11 [K02868]
- 105778012: 60S ribosomal protein L11 [K02868]
- 105770579: 60S ribosomal protein L11 [K02868]
- 105773613: 60S ribosomal protein L11 [K02868]
- 105798992: 60S ribosomal protein L11 [K02868]
- 105788942: 60S ribosomal protein L12-3 [K02870]
- 105792391: 60S ribosomal protein L12-3 [K02870]
- 105769197: 60S ribosomal protein L12-3 [K02870]
- 105783530: 60S ribosomal protein L12-3 [K02870]
- 105782448: 60S ribosomal protein L12-3 [K02870]
- 105799782: 60S ribosomal protein L12-3 [K02870]
- 105789675: 60S ribosomal protein L13-1 [K02873]
- 105800471: 60S ribosomal protein L13-1 [K02873]
- 105790543: 60S ribosomal protein L13-2 [K02873]
- 105803479: 60S ribosomal protein L13-1 [K02873]
- 105799062: 60S ribosomal protein L13a-4 [K02872]
- 105790497: 60S ribosomal protein L13a-4 [K02872]
- 105794063: 60S ribosomal protein L13a-4 [K02872]
- 105777735: 60S ribosomal protein L13a-4 [K02872]
- 105800371: 60S ribosomal protein L13a-4 [K02872]
- 105803290: 60S ribosomal protein L13a-4 [K02872]
- 105774814: 60S ribosomal protein L14-1 [K02875]
- 105796740: 60S ribosomal protein L14-1 [K02875]
- 105798818: 60S ribosomal protein L14-2 [K02875]
- 105800643: 60S ribosomal protein L14-2 [K02875]
- 105785242: 60S ribosomal protein L15-1 [K02877]
- 105765093: 60S ribosomal protein L15-1 isoform X1 [K02877]
- 105801961: 60S ribosomal protein L15-1 [K02877]
- 105802148: 60S ribosomal protein L15 [K02877]
- 105785858: 60S ribosomal protein L17-2 [K02880]
- 105792858: 60S ribosomal protein L17-1 [K02880]
- 105780525: 60S ribosomal protein L17-2 [K02880]
- 105800839: 60S ribosomal protein L17-1 [K02880]
- 105800840: 60S ribosomal protein L17-1 [K02880]
- 105790437: 60S ribosomal protein L18-2 [K02883]
- 105790839: 60S ribosomal protein L18-2 [K02883]
- 105783993: 60S ribosomal protein L18-2 [K02883]
- 105761072: 60S ribosomal protein L18-2 [K02883]
- 105803010: 60S ribosomal protein L18-2 [K02883]
- 105792500: LOW QUALITY PROTEIN: 60S ribosomal protein L18-3 [K02883]
- 105801972: 60S ribosomal protein L18a [K02882]
- 105776930: 60S ribosomal protein L18a isoform X1 [K02882]
- 105769299: 60S ribosomal protein L18a isoform X1 [K02882]
- 105799020: 60S ribosomal protein L18a [K02882]
- 105803505: 60S ribosomal protein L18a [K02882]
- 105794088: 60S ribosomal protein L19-1 [K02885]
- 105764097: 60S ribosomal protein L19-2 [K02885]
- 105777632: 60S ribosomal protein L19-2 [K02885]
- 105796855: 60S ribosomal protein L19-1 [K02885]
- 105800721: 60S ribosomal protein L19-2 isoform X1 [K02885]
- 105802998: 60S ribosomal protein L19-1 [K02885]
- 105786257: 60S ribosomal protein L21-1 [K02889]
- 105766555: 60S ribosomal protein L21-1 [K02889]
- 105799564: 60S ribosomal protein L21-1 [K02889]
- 105799565: 60S ribosomal protein L21-1 [K02889]
- 105790830: 60S ribosomal protein L22-2 [K02891]
- 105764113: 60S ribosomal protein L22-2 [K02891]
- 105761063: 60S ribosomal protein L22-2 [K02891]
- 105803015: 60S ribosomal protein L22-2 [K02891]
- 105798318: 60S ribosomal protein L23 [K02894]
- 105796767: 60S ribosomal protein L23 [K02894]
- 105777530: 60S ribosomal protein L23 isoform X1 [K02894]
- 105800629: 60S ribosomal protein L23 [K02894]
- 105791067: 60S ribosomal protein L23A [K02893]
- 105788889: 60S ribosomal protein L23A [K02893]
- 105789961: 60S ribosomal protein L23A [K02893]
- 105777470: 60S ribosomal protein L23a [K02893]
- 105769131: 60S ribosomal protein L23A [K02893]
- 105786383: LOW QUALITY PROTEIN: 60S ribosomal protein L24 [K02896]
- 105778107: probable ribosome biogenesis protein RLP24 [K02896]
- 105799718: 60S ribosomal protein L24 [K02896]
- 105761783: 60S ribosomal protein L24 [K02896]
- 105763534: probable ribosome biogenesis protein RLP24 isoform X1 [K02896]
- 128032392: 60S ribosomal protein L24 [K02896]
- 105787674: 60S ribosomal protein L26-2 [K02898]
- 105792724: 60S ribosomal protein L26-1 [K02898]
- 105776707: 60S ribosomal protein L26-1 [K02898]
- 105802241: 60S ribosomal protein L26-1 [K02898]
- 105804028: 60S ribosomal protein L26-1 [K02898]
- 105789578: 60S ribosomal protein L27-3 [K02901]
- 105802089: 60S ribosomal protein L27-3 [K02901]
- 105790546: 60S ribosomal protein L27-3 [K02901]
- 105780713: 60S ribosomal protein L27-3 [K02901]
- 105803497: 60S ribosomal protein L27-3 [K02901]
- 105785804: 60S ribosomal protein L27a-3 [K02900]
- 105780483: 60S ribosomal protein L27a-3 [K02900]
- 105798297: 60S ribosomal protein L27a-3 [K02900]
- 105784696: 60S ribosomal protein L28-1 [K02903]
- 105773972: 60S ribosomal protein L28-1 [K02903]
- 105772970: 60S ribosomal protein L28-2 [K02903]
- 105777777: 60S ribosomal protein L28-1 [K02903]
- 105768528: 60S ribosomal protein L28-1 [K02903]
- 105798079: 60S ribosomal protein L29-1 [K02905]
- 105802083: 60S ribosomal protein L29-1 [K02905]
- 105777132: 60S ribosomal protein L29-1 [K02905]
- 105773765: 60S ribosomal protein L29-1 [K02905]
- 105796895: 60S ribosomal protein L29-2 [K02905]
- 105800713: 60S ribosomal protein L29-1 [K02905]
- 105797350: 60S ribosomal protein L30 [K02908]
- 105788926: 60S ribosomal protein L30 [K02908]
- 105791401: 60S ribosomal protein L30 [K02908]
- 105792372: 60S ribosomal protein L30 [K02908]
- 105769712: 60S ribosomal protein L30 [K02908]
- 105798378: 60S ribosomal protein L30 [K02908]
- 105802286: 60S ribosomal protein L30 [K02908]
- 105804267: 60S ribosomal protein L30 [K02908]
- 105792925: 60S ribosomal protein L31 isoform X1 [K02910]
- 105772908: 60S ribosomal protein L31 [K02910]
- 105783942: 60S ribosomal protein L31 [K02910]
- 105767810: 60S ribosomal protein L31 [K02910]
- 105790591: 60S ribosomal protein L32-1 [K02912]
- 105790611: 60S ribosomal protein L32-1 [K02912]
- 105790617: 60S ribosomal protein L32-1 [K02912]
- 105777090: 60S ribosomal protein L32-1 [K02912]
- 105769669: 60S ribosomal protein L32-1 [K02912]
- 105799037: 60S ribosomal protein L32-1 [K02912]
- 105803331: 60S ribosomal protein L32-1 [K02912]
- 105764519: 60S ribosomal protein L34 [K02915]
- 105764643: 60S ribosomal protein L34 [K02915]
- 105780665: 60S ribosomal protein L34 [K02915]
- 105780676: 60S ribosomal protein L34 [K02915]
- 105798193: 60S ribosomal protein L34 [K02915]
- 105765474: 60S ribosomal protein L35 [K02918]
- 105788896: 60S ribosomal protein L35 [K02918]
- 105789964: 60S ribosomal protein L35 [K02918]
- 105777454: 60S ribosomal protein L35 [K02918]
- 105771023: 60S ribosomal protein L35 [K02918]
- 105786524: 60S ribosomal protein L35a-3 [K02917]
- 105776274: 60S ribosomal protein L35a-1 [K02917]
- 105772746: 60S ribosomal protein L35a-1 [K02917]
- 105780249: 60S ribosomal protein L35a-1 [K02917]
- 105782660: 60S ribosomal protein L35a-1 [K02917]
- 105771831: 60S ribosomal protein L35a-1 [K02917]
- 105797099: 60S ribosomal protein L36-2 [K02920]
- 105791162: 60S ribosomal protein L36-2 [K02920]
- 105765530: 60S ribosomal protein L36-2 [K02920]
- 105798533: 60S ribosomal protein L36-3 [K02920]
- 105778048: 60S ribosomal protein L37-3 [K02922]
- 105764494: 60S ribosomal protein L37-3 [K02922]
- 105770556: 60S ribosomal protein L37-1 isoform X2 [K02922]
- 105770801: 60S ribosomal protein L37-3 [K02922]
- 105773482: 60S ribosomal protein L37-1 [K02922]
- 105776185: 60S ribosomal protein L37-3 [K02922]
- 128031907: 60S ribosomal protein L37-3-like [K02922]
- 105791716: 60S ribosomal protein L37a isoform X1 [K02921]
- 105791989: 60S ribosomal protein L37a isoform X2 [K02921]
- 105765052: 60S ribosomal protein L37a [K02921]
- 105772690: 60S ribosomal protein L37a [K02921]
- 105800295: 60S ribosomal protein L37a [K02921]
- 105789673: 60S ribosomal protein L38 [K02923]
- 105793996: 60S ribosomal protein L38 [K02923]
- 105796373: 60S ribosomal protein L38 [K02923]
- 105778095: 60S ribosomal protein L38 [K02923]
- 105800444: 60S ribosomal protein L38 [K02923]
- 128031868: 60S ribosomal protein L38-like [K02923]
- 105765785: 60S ribosomal protein L39-3 [K02924]
- 105792998: 60S ribosomal protein L39 [K02924]
- 105784282: 60S ribosomal protein L39-3 [K02924]
- 105770961: 60S ribosomal protein L39-3 [K02924]
- 105765420: ubiquitin-60S ribosomal protein L40 [K02927]
- 105799658: ubiquitin-60S ribosomal protein L40 [K02927]
- 105799659: ubiquitin-60S ribosomal protein L40 [K02927]
- 105801846: ubiquitin-60S ribosomal protein L40 [K02927]
- 105761740: ubiquitin-60S ribosomal protein L40 isoform X1 [K02927]
- 105791418: LOW QUALITY PROTEIN: 60S ribosomal protein L44 [K02929]
- 105794962: 60S ribosomal protein L44 isoform X1 [K02929]
- 105764148: 60S ribosomal protein L44 [K02929]
- 105782423: 60S ribosomal protein L44 [K02929]
- 105780489: 60S ribosomal protein L44 [K02929]
- 105788717: 60S acidic ribosomal protein P0-2 [K02941]
- 105782465: 60S acidic ribosomal protein P0 [K02941]
- 105777176: 60S acidic ribosomal protein P0 [K02941]
- 105779714: 60S acidic ribosomal protein P0 [K02941]
- 105795509: 60S acidic ribosomal protein P1 [K02942]
- 105790367: 60S acidic ribosomal protein P1 [K02942]
- 105769953: 60S acidic ribosomal protein P3 [K02942]
- 105800177: 60S acidic ribosomal protein P1 [K02942]
- 105802845: 60S acidic ribosomal protein P1 [K02942]
- 105763967: 60S acidic ribosomal protein P1 [K02942]
- 105786357: 60S acidic ribosomal protein P2A [K02943]
- 105792564: 60S acidic ribosomal protein P2-1 [K02943]
- 105790007: 60S acidic ribosomal protein P2-1 [K02943]
- 105790008: LOW QUALITY PROTEIN: 60S acidic ribosomal protein P2-2 [K02943]
- 105767241: 60S acidic ribosomal protein P2A isoform X1 [K02943]
- 105770450: 60S acidic ribosomal protein P2-1 [K02943]
- 105799693: 60S acidic ribosomal protein P2A [K02943]
- 128036943: 18S ribosomal RNA [K01979]
- A6772_cr008 (11538601): 16S ribosomal RNA [K01979, K26195]
- rrn18 (27429572): 18S ribosomal RNA [K01979, K26193]
- 128038768: 18S ribosomal RNA [K01979]
- A6772_cr007 (11538541): 23S ribosomal RNA [K01982, K26196]
- rrn26 (27429586): 26S ribosomal RNA [K01982, K26194]
- 128038772: 28S ribosomal RNA [K01982]
- A6772_cr004 (11538530): 5S ribosomal RNA [K01981, K28351]
- A6772_cr005 (11538539): 5S ribosomal RNA [K01981, K28351]
- rrn5 (27429571): 5S ribosomal RNA [K01981, K28346]
- rrn5 (27429619): 5S ribosomal RNA [K01981, K28346]

This pathway is Ribosome - Gossypium raimondii.
KEGG pathway gra03010
Class: Genetic Information Processing > Translation
